A KEGG organism pathway
Organism: Rothia aeria (Prokaryotes > Bacteria > Actinomycetota > Rothia)
The steps and any description are KEGG's general ones. This genome's genes are matched to them by orthology.

[Reactions]
* 1-Hydroxymethylnaphthalene => 1-Naphthaldehyde. 1-Hydroxymethylnaphthalene + NAD+ <=> 1-Naphthaldehyde + NADH + H+ (R06917, EC 1.1.1.1). Catalysed by alcohol dehydrogenase, propanol-preferring: RA11412_1651.
* (2-Naphthyl)methanol => 2-Naphthaldehyde. (2-Naphthyl)methanol + NAD+ <=> 2-Naphthaldehyde + NADH + H+ (R06927, EC 1.1.1.1). Catalysed by alcohol dehydrogenase, propanol-preferring: RA11412_1651.

Name of this pathway: Naphthalene degradation - Rothia aeria
KEGG pathway raj00626
Class: Metabolism > Xenobiotics biodegradation and metabolism
